Organism: Callithrix jacchus

Receptors in cell-cell communication lists:
- LILRA4: listed by ConnectomeDB2025; inferred from the human pair; PMID 19564354

Ligand: BST2